L-tryptophan degradation via kynurenine pathway in Duganella alba

Class: Amino-acid degradation. Proteins placed by automatic annotation (unreviewed entries).

Sub-pathway: L-kynurenine from L-tryptophan
Step 1 of 2: tryptophan 2,3-dioxygenase (EC 1.13.11.11). Genes: kynA (GJ697_26320, A0A6L5QNV1)
  L-tryptophan + O2 = N-formyl-L-kynurenine [RHEA:24536]
